Gentiodelphin biosynthesis

Organism: Triticum turgidum
Source: Plant Reactome R-TTU-1119550; GO: anthocyanin-containing compound biosynthetic process (GO:0009718)

Inferred computationally, by protein orthology, from the curated rice pathway; names of forms and residue numbers follow that pathway's proteins.

Part of: Secondary metabolism

Steps (the source gives no order):

Step 1. delphinidin 3,5,3'-triglucoside+caffeoyl-CoA->delphinidin 3-O-glucosyl-5-O-caffeoylglucoside-3'-O-glucoside+coenzyme A
delphinidin 3,5,3'-triglucoside + caffeoyl-CoA => delphinidin 3-O-glucosyl-5-O-caffeoylglucoside-3'-O-glucoside + CoA-SH
Location: cytosol
Enzyme or catalyst: Homologues of transferase family protein (LOC_OS04G54570.1), acyltransferase activity, transferring groups other than amino-acyl groups (EC 2.3.1)
Where:
  delphinidin 3,5,3'-triglucoside = delphinidin 3,3',5-tri-O-glucoside
  CoA-SH = coenzyme A(4-)
  Homologues of transferase family protein (LOC_OS04G54570.1) = any of TRITD2Bv1G243930, TRITD2Av1G278960

Step 2. delphinidin-3,5-diglucoside+caffeoyl-CoA->delphinidin 3-O-glucosyl-5-O-caffeoylglucoside+coenzyme A
delphinidin-3,5-diglucoside + caffeoyl-CoA => delphinidin 3-O-glucosyl-5-O-caffeoylglucoside + CoA-SH
Location: cytosol
Enzyme or catalyst: Homologues of transferase family protein (LOC_OS04G54570.1), anthocyanin 5-(6'''-hydroxycinnamoyltransferase) activity (EC 2.3.1.153)

Members (2): TRITD2Av1G278960, TRITD2Bv1G243930